L-histidine biosynthesis in Leptospira idonii

Class: Amino-acid biosynthesis. Proteins placed by automatic annotation (unreviewed entries).

Sub-pathway: L-histidine from 5-phospho-alpha-D-ribose 1-diphosphate
Step 1 of 9: ATP phosphoribosyltransferase (EC 2.4.2.17). Genes: hisG (EHS15_00815, A0A4R9M2T4)
  1-(5-phospho-beta-D-ribosyl)-ATP + diphosphate = 5-phospho-alpha-D-ribose 1-diphosphate + ATP [RHEA:18473]
Step 2 of 9: phosphoribosyl-ATP diphosphatase (EC 3.6.1.31). Genes: hisE (EHS15_09820, A0A4R9M0L9)
  1-(5-phospho-beta-D-ribosyl)-ATP + H2O = 1-(5-phospho-beta-D-ribosyl)-5'-AMP + diphosphate + H(+) [RHEA:22828]
Step 3 of 9: phosphoribosyl-AMP cyclohydrolase (EC 3.5.4.19). Genes: EHS15_18055 (A0A4R9LVN1)
  1-(5-phospho-beta-D-ribosyl)-5'-AMP + H2O = 1-(5-phospho-beta-D-ribosyl)-5-[(5-phospho-beta-D-ribosylamino)methylideneamino]imidazole-4-carboxamide [RHEA:20049]
Step 4 of 9: 1-(5-phosphoribosyl)-5-[(5-phosphoribosylamino)methylideneamino]imidazole-4-carboxamide isomerase (EC 5.3.1.16). Genes: hisA (EHS15_02560, A0A4R9M6G6)
  1-(5-phospho-beta-D-ribosyl)-5-[(5-phospho-beta-D-ribosylamino)methylideneamino]imidazole-4-carboxamide = 5-[(5-phospho-1-deoxy-D-ribulos-1-ylimino)methylamino]-1-(5-phospho-beta-D-ribosyl)imidazole-4-carboxamide [RHEA:15469]
Step 5 of 9: imidazole glycerol-phosphate synthase (EC 4.3.2.10). Genes: EHS15_12815 (A0A4R9LX94), hisF (EHS15_14495, A0A4R9M1H2)
  5-[(5-phospho-1-deoxy-D-ribulos-1-ylimino)methylamino]-1-(5-phospho-beta-D-ribosyl)imidazole-4-carboxamide + L-glutamine = D-erythro-1-(imidazol-4-yl)glycerol 3-phosphate + 5-amino-1-(5-phospho-beta-D-ribosyl)imidazole-4-carboxamide + L-glutamate + H(+) [RHEA:24793]
Step 5 of 9: imidazole glycerol-phosphate synthase (EC 4.3.2.10); glutaminase (EC 3.5.1.2). Genes: hisH (EHS15_12810, A0A4R9LXJ2), hisH (EHS15_02555, A0A4R9M877)
  5-[(5-phospho-1-deoxy-D-ribulos-1-ylimino)methylamino]-1-(5-phospho-beta-D-ribosyl)imidazole-4-carboxamide + L-glutamine = D-erythro-1-(imidazol-4-yl)glycerol 3-phosphate + 5-amino-1-(5-phospho-beta-D-ribosyl)imidazole-4-carboxamide + L-glutamate + H(+) [RHEA:24793]
  L-glutamine + H2O = L-glutamate + NH4(+) [RHEA:15889]
Step 6 of 9: imidazoleglycerol-phosphate dehydratase (EC 4.2.1.19). Genes: hisB (EHS15_02550, A0A4R9M4W5)
  D-erythro-1-(imidazol-4-yl)glycerol 3-phosphate = 3-(imidazol-4-yl)-2-oxopropyl phosphate + H2O [RHEA:11040]
Step 7 of 9: histidinol-phosphate transaminase (EC 2.6.1.9). Genes: hisC (EHS15_15130, A0A4R9LYB4)
  L-histidinol phosphate + 2-oxoglutarate = 3-(imidazol-4-yl)-2-oxopropyl phosphate + L-glutamate [RHEA:23744]
Step 9 of 9: histidinol dehydrogenase (EC 1.1.1.23). Genes: hisD (EHS15_15010, A0A4R9M0D0)
  L-histidinol + 2 NAD(+) + H2O = L-histidine + 2 NADH + 3 H(+) [RHEA:20641]
